Organism: Zea mays NC358
Source: MaizeGDB_E2P2_NC358 E2P2 pathway table (computationally predicted pathway/genome database)

Reaction steps:
1. methylsalicylate + H2O => H+ + salicylate + methanol (EC 3.1.1.1)
   enzyme: carboxylesterase, encoded by Zm00037ab011040, Zm00037ab038150, Zm00037ab038230, Zm00037ab038240, Zm00037ab040180, Zm00037ab048960, Zm00037ab051510, Zm00037ab053520, Zm00037ab064400, Zm00037ab067090, Zm00037ab091450, Zm00037ab094150, Zm00037ab098990, Zm00037ab100830, Zm00037ab100890, Zm00037ab111990, Zm00037ab112010, Zm00037ab117210, Zm00037ab117230, Zm00037ab117600, Zm00037ab119480, Zm00037ab119690, Zm00037ab119700, Zm00037ab119810, Zm00037ab122740, Zm00037ab124030, Zm00037ab124050, Zm00037ab132240, Zm00037ab132900, Zm00037ab145010, Zm00037ab146110, Zm00037ab147960, Zm00037ab149870, Zm00037ab181170, Zm00037ab181270, Zm00037ab183990, Zm00037ab197340, Zm00037ab197350, Zm00037ab204180, Zm00037ab206460, Zm00037ab215530, Zm00037ab223850, Zm00037ab227640, Zm00037ab230720, Zm00037ab231310, Zm00037ab240530, Zm00037ab241230, Zm00037ab242870, Zm00037ab247590, Zm00037ab275460, Zm00037ab275470, Zm00037ab275490, Zm00037ab275810, Zm00037ab279700, Zm00037ab282060, Zm00037ab289160, Zm00037ab292180, Zm00037ab292350, Zm00037ab292360, Zm00037ab296620, Zm00037ab298680, Zm00037ab304820, Zm00037ab304830, Zm00037ab304840, Zm00037ab304870, Zm00037ab304900, Zm00037ab312690, Zm00037ab313740, Zm00037ab319160, Zm00037ab319370, Zm00037ab319390, Zm00037ab319400, Zm00037ab319450, Zm00037ab319460, Zm00037ab331300, Zm00037ab333350, Zm00037ab333370, Zm00037ab333400, Zm00037ab333410, Zm00037ab340150, Zm00037ab340170, Zm00037ab342520, Zm00037ab342530, Zm00037ab342550, Zm00037ab342560, Zm00037ab342620, Zm00037ab346310, Zm00037ab347110, Zm00037ab353630, Zm00037ab353880, Zm00037ab354950, Zm00037ab354960, Zm00037ab369510, Zm00037ab377060, Zm00037ab380660, Zm00037ab380710, Zm00037ab387100, Zm00037ab401920, Zm00037ab428330
2. acibenzolar-S-methyl + H2O => acibenzolar + methanol (EC 3.1.1.1)
   no enzyme is linked to this step in the database

Genes (99): Zm00037ab011040, Zm00037ab038150, Zm00037ab038230, Zm00037ab038240, Zm00037ab040180, Zm00037ab048960, Zm00037ab051510, Zm00037ab053520, Zm00037ab064400, Zm00037ab067090, Zm00037ab091450, Zm00037ab094150, Zm00037ab098990, Zm00037ab100830, Zm00037ab100890, Zm00037ab111990, Zm00037ab112010, Zm00037ab117210, Zm00037ab117230, Zm00037ab117600, Zm00037ab119480, Zm00037ab119690, Zm00037ab119700, Zm00037ab119810, Zm00037ab122740, Zm00037ab124030, Zm00037ab124050, Zm00037ab132240, Zm00037ab132900, Zm00037ab145010, Zm00037ab146110, Zm00037ab147960, Zm00037ab149870, Zm00037ab181170, Zm00037ab181270, Zm00037ab183990, Zm00037ab197340, Zm00037ab197350, Zm00037ab204180, Zm00037ab206460, Zm00037ab215530, Zm00037ab223850, Zm00037ab227640, Zm00037ab230720, Zm00037ab231310, Zm00037ab240530, Zm00037ab241230, Zm00037ab242870, Zm00037ab247590, Zm00037ab275460, Zm00037ab275470, Zm00037ab275490, Zm00037ab275810, Zm00037ab279700, Zm00037ab282060, Zm00037ab289160, Zm00037ab292180, Zm00037ab292350, Zm00037ab292360, Zm00037ab296620, Zm00037ab298680, Zm00037ab304820, Zm00037ab304830, Zm00037ab304840, Zm00037ab304870, Zm00037ab304900, Zm00037ab312690, Zm00037ab313740, Zm00037ab319160, Zm00037ab319370, Zm00037ab319390, Zm00037ab319400, Zm00037ab319450, Zm00037ab319460, Zm00037ab331300, Zm00037ab333350, Zm00037ab333370, Zm00037ab333400, Zm00037ab333410, Zm00037ab340150, Zm00037ab340170, Zm00037ab342520, Zm00037ab342530, Zm00037ab342550, Zm00037ab342560, Zm00037ab342620, Zm00037ab346310, Zm00037ab347110, Zm00037ab353630, Zm00037ab353880, Zm00037ab354950, Zm00037ab354960, Zm00037ab369510, Zm00037ab377060, Zm00037ab380660, Zm00037ab380710, Zm00037ab387100, Zm00037ab401920, Zm00037ab428330

The pathway described above is: methylsalicylate degradation

Identifier: PWY18C3-24
Pathway class: Metabolic Clusters; Phenylpropanoid Derivative Degradation
Linked pathways: methylsalicylate -> methylsalicylate biosynthesis
Expected taxonomic range: Magnoliopsida
Expected taxonomic range: Magnoliopsida
References: PMID 2088175, 11459065, 7858199, 17746925, 9489012, 12297650, 18631626, 8758979, 8624439, 17108957, 15337097, 17834449, 12837250, 22785561, 22699612, 19820324, 21535470, 25584724, 27303403, 20687805, 19131332, 17916738, 14673096, 12223676, 15668381, 20621100

Summary (from the reference record of this pathway):
The conversion of methylsalicylate to salicylate is part of the systemic acquired resistance (SAR) in plants. Plant defense is based on the interaction between pathogen and host on the molecular level, often referred to as gene-for-gene interaction [PMID 2088175] which elicits a response such as ion flux changes, increased production of reactive oxygen species (ROS) or the release/production of salicylate, nitric oxide and increased expression of pathogen related (PR) genes [PMID 11459065]. The hydroxybenzoate salicylate has been recognized as a stress hormone that functions as a signal in the SAR pathway in plants [PMID 7858199]. It has been proposed to be involved in the activation of plant defensive actions at both the infection as well as distal, uninfected sites, hence acting systemically. Plants attacked by pathogens often accumulate high amounts of salicylate [PMID 17746925]. Salicylate can be metabolized in plants in various ways and may occur as a methylated [PMID 9489012] (see methylsalicylate biosynthesis) or glucose conjugated compound [PMID 12297650] (compare also with phenylpropanoid volatiles glycoconjugation (tomato)). The expression of pathogen related (PR) genes in tobacco when infected with the tobacco mosaic virus (TMV) is similar to PR gene expressions after treatment with exogenous salicylate [PMID 18631626]. At the same time levels of methylsalicylate rise up in response to pathogen invasion. Aside from pathogen infections systemic acquired resistance (SAR) has been reported to be induced by a number of chemicals such as the above mentioned salicylate but also the synthetic compound acibenzolar-S-methyl [PMID 8758979] and at least for local resistance 2,2,2,2'-tetra-fluoroacetophenone [PMID 20687805, 19131332]. The former is widely used in agriculture because of its low toxicological impact on plants compared to commercially used pesticides [PMID 8624439]. The plant immune system is fine-tuned to attacks of pathogens and may respond directly or indirectly in various ways, for instance in form of a hypersensitive response (HR) [PMID 17108957]. There are still many open questions regarding the SAR immune response in plants but a clearer picture of the process has been obtained over the last years (reviewed in [PMID 7858199]). Although salicylate has been reported to be involved in many developmental processes in plants including thermogenesis [PMID 17834449] and stresses of biotic or abiotic nature the main focus of research was upon its role in plant immune responses and respective signaling pathways. The mechanism through which salicylate operates in the SAR immune response appears to be via methylsalicylate, which functions as a mobile signal in the phloem [PMID 17916738] and is re-converted to salicylate at the target issues by the action of the methylsalicylate esterase. The released salicylate then initiates the SAR response and induces the expression of NPR genes [PMID 15337097]. The latter, particularly NPR1 might be induced via redox changes [PMID 12837250] and has also been shown to interact with other NPR genes [PMID 22785561, 22699612]. However, not all immune responses in plants are upregulated in the same way. Some defense related pathways are responsive to salicylate but independent of NPR1 [PMID 19820324, 21535470]. Consequently, salicylate may not act as an receptor in the traditional sense but through many targets in various developmental processes related to biochemistry, physiology and pathology in plants and animals ([PMID 14673096, 25584724] and summarized in [PMID 27303403]). The purified methylsalicylate esterase from Nicotiana tabacum (SABP2) [PMID 12223676] was studied with respect to local and systemic resistance against the tobacco mosaic virus (TMV) [PMID 14673096]. Biochemical and structural research of the protein revealed the high affinity towards salicylate which allows the regulation of the enzyme at distal, unaffected tissues. The catalytic triad characteristic for the α/β hydrolase superfamily (Ser-81, His-238, and Asp-210) was present in SABP2 with Ser-81 being determined as essential for esterase activity [PMID 15668381]. The SABP2 encoded protein was shown to also catalyze the conversion of acibenzolar-S-methyl to acibenzolar. Interestingly, SABP2 silenced plants treated with acibenzolar-S-methyl (ASM) were unable to induce the expression of pathogenesis related (PR) genes, especially PR-1 whereas the same plants treated with the esterase product, i.e. acibenzolar elicit a SAR response. This indicates that the SABP2 encoded methylsalicylate esterase does not act as receptor in the SAR immune response but rather as a biochemical mediator in the SAR signaling pathway [PMID 20621100]. In contrast to tobacco which has very low concentrations of salicylate in non-induced tissues, potato (Solanum tuberosum) contains naturally rather high amounts of salicylate. Nevertheless, the methylsalicyl esterase (MES1) characterized from potato exhibited not only comparable biochemical properties but also, via its catalyzed reaction to form salicylate from methylsalicylate, elicited corresponding immune responses in this plant. In general, silencing of MES1 in Solanum tuberosum resulted in a different SAR, increased the level of methylsalicylate at induced leaves under concurrent decreased levels of salicylate at distal, untreated tissues and diminished the expression of pathogen-related (PR) genes, e.g. PR-1 [PMID 20687805].
